Protoheme biosynthesis in Scandinavium goeteborgense

Class: Porphyrin-containing compound metabolism. Proteins placed by automatic annotation (unreviewed entries).

Sub-pathway: protoheme from protoporphyrin-IX
Step 1 of 1: protoporphyrin ferrochelatase (EC 4.98.1.1); coproporphyrin ferrochelatase (EC 4.99.1.9). Genes: hemH (EC847_11230, A0A4R6ECU9)
  heme b + 2 H(+) = protoporphyrin IX + Fe(2+) [RHEA:22584]
  Fe-coproporphyrin III + 2 H(+) = coproporphyrin III + Fe(2+) [RHEA:49572]

Not placed at a step:
Other members. Genes: EC847_1213 (A0A4R6DY47)
